Organism: Mus musculus (translated from human by orthology)
Evidence: text mining, prediction, high-throughput screens or automatic expansion of pathway diagrams; not curated as such by hand

Text-mined or predicted regulation:
1. Tp53 (Cellular tumor antigen p53) induces transcription of [this gene product] [GEREDB; PMID 12883697, 20811700]
2. Nkx2-1 (Homeobox protein Nkx-2.1) induces transcription of [this gene product] [GEREDB; PMID 12761850]
3. Nr3c1 (Glucocorticoid receptor) represses transcription of [this gene product] [GEREDB; PMID 16534186]
4. Transcription factors without a cited paper, each regulates transcription of [this gene product]: Ctcf, Esr1, Hnf4a, Rara, Vdr, Znf263 [PAZAR, DoRothEA confidence D]; Irf2 [HOCOMOCO, ReMap, DoRothEA confidence C]; Klf13 [ReMap, DoRothEA confidence D]; Wt1 [RegNetwork, TRED, DoRothEA confidence D]; Zbtb7a [ENCODE-proximal]

Target: Mdk
Identifier: P12025
Protein name: Midkine